Organism: Hordeum vulgare

Inferred computationally, by protein orthology, from the curated rice pathway; names of forms and residue numbers follow that pathway's proteins.

Steps, following the curated links (steps without a link are placed after those that make their inputs):

(1) Tryptophan aminotransferase
2OG + L-Trp => L-Glu + indole-3-pyruvate
Takes place in: cytosol
Catalyst: Tryptophan aminotransferase, L-tryptophan:2-oxoglutarate transaminase activity (EC 2.6.1.27)
Where:
  2OG = 2-oxoglutarate(2-)
  L-Trp = L-tryptophan zwitterion
  L-Glu = L-glutamate(1-)
  indole-3-pyruvate = 3-(indol-3-yl)pyruvic acid
  Tryptophan aminotransferase = any of Homologues of Tryptophan aminotransferase (LOC_OS05G07720.1), LOC123442807
  Homologues of Tryptophan aminotransferase (LOC_OS05G07720.1) = any of LOC123407837, LOC123414958
Followed by: step 2

(2) Indole-3-pyruvate decarboxylase
indole-3-pyruvate => CO2 + indole acetaldehyde
Takes place in: cytosol
Catalyst: Indole-3-pyruvic acid decarboxylase, indolepyruvate decarboxylase activity (EC 4.1.1.74)
Where:
  indole acetaldehyde = indol-3-ylacetaldehyde
  Indole-3-pyruvic acid decarboxylase = any of Homologues of Indole-3-pyruvic acid decarboxylase (LOC_OS07G49250.1), Homologues of tartronate-semialdehyde synthase, LOC123448899
  Homologues of Indole-3-pyruvic acid decarboxylase (LOC_OS07G49250.1) = any of LOC123429328, LOC123429379
  Homologues of tartronate-semialdehyde synthase = any of LOC123439470, LOC123442868
Followed by: step 6

(3) indole-3-pyruvate+O2+NADPH+H+->indole-3-acetate+CO2+NADP++H2O
indole-3-pyruvate + O2 + NADPH + H+ => IAA + CO2 + NADP+ + H2O
Takes place in: cytosol
Where:
  IAA = indole-3-acetic acid

(4) Aromatic-L-amino-acid decarboxylase
L-Trp => CO2 + tryptamine
Takes place in: cytosol
Catalyst: Tryptophan decarboxylase, aromatic-L-amino-acid decarboxylase activity (EC 4.1.1.28)
Where:
  Tryptophan decarboxylase = any of LOC123416678, Homologues of Tryptophan decarboxylase (LOC_OS01G56380.1), Homologues of Tryptophan decarboxylase (LOC_OS10G26110.1), Homologues of Tryptophan decarboxylase (LOC_OS08G04540.1), LOC123395782
  Homologues of Tryptophan decarboxylase (LOC_OS01G56380.1) = any of HORVU.MOREX.r3.4HG0418140, LOC123440306
  Homologues of Tryptophan decarboxylase (LOC_OS10G26110.1) = any of HORVU.MOREX.r3.2HG0217860, HORVU.MOREX.r3.3HG0305070, LOC123440596, LOC123440599
  Homologues of Tryptophan decarboxylase (LOC_OS08G04540.1) = any of LOC123431051, LOC123431053, LOC123411584, LOC123412543, LOC123410774, LOC123439232, LOC123412624, HORVU.MOREX.r3.2HG0205290, HORVU.MOREX.r3.7HG0643080, LOC123405419
Followed by: step 5, step 7
Leads on, in another pathway, to: Strictosidine synthase

(5) tryptamine+H2O+O2->ammonia+indole acetaldehyde+H2O2
tryptamine + H2O + O2 => NH3 + indole acetaldehyde + H2O2
Takes place in: cytosol
Catalyst: Homologues of Amine oxidase, primary methylamine oxidase activity (EC 1.4.3.21)
Where:
  Homologues of Amine oxidase = any of LOC123449536, LOC123447059
Followed by: step 6

(6) Indole-3-acetaldehyde oxidase
indole acetaldehyde + O2 + H2O => IAA + H2O2
Takes place in: cytosol
Catalyst: Indole-3-acetaldehyde oxidase, indole-3-acetaldehyde oxidase activity (EC 1.2.3.7)
Where:
  Indole-3-acetaldehyde oxidase = any of Homologues of Indole-3-acetaldehyde oxidase (LOC_OS07G18120.1), Homologues of Indole-3-acetaldehyde oxidase (LOC_OS10G04860.1)
  Homologues of Indole-3-acetaldehyde oxidase (LOC_OS07G18120.1) = any of HORVU.MOREX.r3.7HG0743370, LOC123412504, LOC123407812, HORVU.MOREX.r3.7HG0743390
  Homologues of Indole-3-acetaldehyde oxidase (LOC_OS10G04860.1) = any of LOC123452612, LOC123452610, LOC123452611

(7) tryptamine+O2+NADPH->N-hydroxyl-tryptamine+H2O+NADP+
tryptamine + O2 + NADPH + H+ => N-hydroxyl-tryptamine + H2O + NADP+
Takes place in: cytosol
Catalyst: YUCCA like, oxidoreductase activity, acting on paired donors, with incorporation or reduction of molecular oxygen, NAD(P)H as one donor, and incorporation of one atom of oxygen (EC 1.14.13)
Where:
  YUCCA like = any of LOC123440033, LOC123440209

(8) indole-3-acetonitrile+H2O->ammonia+indole-3-acetate
indole-3-acetonitrile + H2O => NH3 + IAA
Takes place in: cytosol
Catalyst: Indole-3-acetonitrile nitrilase, nitrilase activity (EC 3.5.5.1)
Where:
  Indole-3-acetonitrile nitrilase = any of LOC123402279, LOC123403426

Participating genes (39): HORVU.MOREX.r3.2HG0205290, HORVU.MOREX.r3.2HG0217860, HORVU.MOREX.r3.3HG0305070, HORVU.MOREX.r3.4HG0418140, HORVU.MOREX.r3.7HG0643080, HORVU.MOREX.r3.7HG0743370, HORVU.MOREX.r3.7HG0743390, LOC123395782, LOC123402279, LOC123403426, LOC123405419, LOC123407812, LOC123407837, LOC123410774, LOC123411584, LOC123412504, LOC123412543, LOC123412624, LOC123414958, LOC123416678, LOC123429328, LOC123429379, LOC123431051, LOC123431053, LOC123439232, LOC123439470, LOC123440033, LOC123440209, LOC123440306, LOC123440596, LOC123440599, LOC123442807, LOC123442868, LOC123447059, LOC123448899, LOC123449536, LOC123452610, LOC123452611, LOC123452612

Name of the pathway: IAA biosynthesis I
Plant Reactome R-HVU-1119486; GO: obsolete indoleacetic acid biosynthetic process via tryptophan (GO:0009848)

Part of: Hormone signaling, transport, and metabolism